# Vesicle trafficking > Golgi-ER retrograde trafficking > Coat protein I (COPI) coatomer machinery > coat protein complex > subunit epsilon

Organism: Brachypodium distachyon
Source: MapMan bin assignment (PLAZA 5.0)

Genes assigned to this bin (3):
- LOC100825197 (coatomer subunit epsilon-1-like)
- LOC100829550 (coatomer subunit epsilon-2)
- LOC100834675 (coatomer subunit epsilon-1)

Identifier: 22.2.1.1.3
Parent bin: Vesicle trafficking > Golgi-ER retrograde trafficking > Coat protein I (COPI) coatomer machinery > coat protein complex
